Organism: Bartonella australis AUST/NH1. Proteins placed by automatic annotation (unreviewed entries).

Sub-pathway: alpha-ribazole from 5,6-dimethylbenzimidazole
Step 1 of 2: nicotinate-nucleotide--dimethylbenzimidazole phosphoribosyltransferase (EC 2.4.2.21). Genes: cobT1 (BAnh1_06110, M1P3V7)
  5,6-dimethylbenzimidazole + nicotinate beta-D-ribonucleotide = alpha-ribazole 5'-phosphate + nicotinate + H(+) [RHEA:11196]

Pathway: alpha-ribazole biosynthesis (nucleoside biosynthesis) in Bartonella australis AUST/NH1.
